# HL.SW.v1.0.G040982 targets (part 1 of 4)

Organism: Humulus lupulus
Source: PlantRegMap
Method: promoter scan with the factor's binding motif, no further support

Genes with the motif in their promoter (5435):
HL.SW.v1.0.G024422, HL.SW.v1.0.G012148, HL.SW.v1.0.G010538, HL.SW.v1.0.G032801, HL.SW.v1.0.G034108, HL.SW.v1.0.G045951, HL.SW.v1.0.G009776, HL.SW.v1.0.G020479, HL.SW.v1.0.G011082, HL.SW.v1.0.G022145, HL.SW.v1.0.G034814, HL.SW.v1.0.G038010, HL.SW.v1.0.G045550, HL.SW.v1.0.G043665, HL.SW.v1.0.G028278, HL.SW.v1.0.G030246, HL.SW.v1.0.G017642, HL.SW.v1.0.G026142, HL.SW.v1.0.G009030, HL.SW.v1.0.G010459, HL.SW.v1.0.G044710, HL.SW.v1.0.G040745, HL.SW.v1.0.G028257, HL.SW.v1.0.G032982, HL.SW.v1.0.G005054,
HL.SW.v1.0.G033694, HL.SW.v1.0.G042525, HL.SW.v1.0.G003694, HL.SW.v1.0.G003154, HL.SW.v1.0.G002904, HL.SW.v1.0.G013098, HL.SW.v1.0.G017348, HL.SW.v1.0.G020301, HL.SW.v1.0.G004326, HL.SW.v1.0.G020153, HL.SW.v1.0.G006706, HL.SW.v1.0.G026312, HL.SW.v1.0.G009780, HL.SW.v1.0.G029415, HL.SW.v1.0.G017044, HL.SW.v1.0.G009399, HL.SW.v1.0.G037017, HL.SW.v1.0.G036479, HL.SW.v1.0.G009437, HL.SW.v1.0.G030047, HL.SW.v1.0.G046545, HL.SW.v1.0.G015773, HL.SW.v1.0.G034985, HL.SW.v1.0.G031104, HL.SW.v1.0.G032877,
HL.SW.v1.0.G038196, HL.SW.v1.0.G017302, HL.SW.v1.0.G007812, HL.SW.v1.0.G030012, HL.SW.v1.0.G009535, HL.SW.v1.0.G031105, HL.SW.v1.0.G015629, HL.SW.v1.0.G017630, HL.SW.v1.0.G022536, HL.SW.v1.0.G027804, HL.SW.v1.0.G040376, HL.SW.v1.0.G000353, HL.SW.v1.0.G034595, HL.SW.v1.0.G014305, HL.SW.v1.0.G020050, HL.SW.v1.0.G045491, HL.SW.v1.0.G032965, HL.SW.v1.0.G002483, HL.SW.v1.0.G016794, HL.SW.v1.0.G033527, HL.SW.v1.0.G039151, HL.SW.v1.0.G044980, HL.SW.v1.0.G005324, HL.SW.v1.0.G021500, HL.SW.v1.0.G028003,
HL.SW.v1.0.G006550, HL.SW.v1.0.G001944, HL.SW.v1.0.G028834, HL.SW.v1.0.G033420, HL.SW.v1.0.G002136, HL.SW.v1.0.G030728, HL.SW.v1.0.G045228, HL.SW.v1.0.G027217, HL.SW.v1.0.G019149, HL.SW.v1.0.G044839, HL.SW.v1.0.G003130, HL.SW.v1.0.G010072, HL.SW.v1.0.G013420, HL.SW.v1.0.G015607, HL.SW.v1.0.G029736, HL.SW.v1.0.G032212, HL.SW.v1.0.G011270, HL.SW.v1.0.G015507, HL.SW.v1.0.G013052, HL.SW.v1.0.G033340, HL.SW.v1.0.G046091, HL.SW.v1.0.G016713, HL.SW.v1.0.G001978, HL.SW.v1.0.G004638, HL.SW.v1.0.G046114,
HL.SW.v1.0.G033509, HL.SW.v1.0.G011251, HL.SW.v1.0.G039483, HL.SW.v1.0.G025758, HL.SW.v1.0.G018333, HL.SW.v1.0.G000914, HL.SW.v1.0.G012785, HL.SW.v1.0.G004015, HL.SW.v1.0.G025655, HL.SW.v1.0.G018124, HL.SW.v1.0.G040109, HL.SW.v1.0.G008000, HL.SW.v1.0.G043275, HL.SW.v1.0.G044878, HL.SW.v1.0.G000581, HL.SW.v1.0.G016823, HL.SW.v1.0.G041850, HL.SW.v1.0.G031959, HL.SW.v1.0.G022948, HL.SW.v1.0.G018312, HL.SW.v1.0.G016384, HL.SW.v1.0.G005630, HL.SW.v1.0.G045159, HL.SW.v1.0.G011500, HL.SW.v1.0.G000204,
HL.SW.v1.0.G017084, HL.SW.v1.0.G021411, HL.SW.v1.0.G021085, HL.SW.v1.0.G001435, HL.SW.v1.0.G033864, HL.SW.v1.0.G028618, HL.SW.v1.0.G044907, HL.SW.v1.0.G026218, HL.SW.v1.0.G027034, HL.SW.v1.0.G041134, HL.SW.v1.0.G031799, HL.SW.v1.0.G033771, HL.SW.v1.0.G026732, HL.SW.v1.0.G022439, HL.SW.v1.0.G017950, HL.SW.v1.0.G024818, HL.SW.v1.0.G035461, HL.SW.v1.0.G010490, HL.SW.v1.0.G040598, HL.SW.v1.0.G043474, HL.SW.v1.0.G002104, HL.SW.v1.0.G018702, HL.SW.v1.0.G028493, HL.SW.v1.0.G007933, HL.SW.v1.0.G021072,
HL.SW.v1.0.G034795, HL.SW.v1.0.G023179, HL.SW.v1.0.G044144, HL.SW.v1.0.G045841, HL.SW.v1.0.G021989, HL.SW.v1.0.G036962, HL.SW.v1.0.G014968, HL.SW.v1.0.G026791, HL.SW.v1.0.G027381, HL.SW.v1.0.G018783, HL.SW.v1.0.G009004, HL.SW.v1.0.G036702, HL.SW.v1.0.G021606, HL.SW.v1.0.G010615, HL.SW.v1.0.G029329, HL.SW.v1.0.G004894, HL.SW.v1.0.G018690, HL.SW.v1.0.G001067, HL.SW.v1.0.G035440, HL.SW.v1.0.G005253, HL.SW.v1.0.G029913, HL.SW.v1.0.G007682, HL.SW.v1.0.G023936, HL.SW.v1.0.G010024, HL.SW.v1.0.G018665,
HL.SW.v1.0.G035601, HL.SW.v1.0.G033832, HL.SW.v1.0.G036003, HL.SW.v1.0.G007384, HL.SW.v1.0.G005008, HL.SW.v1.0.G042447, HL.SW.v1.0.G022238, HL.SW.v1.0.G004056, HL.SW.v1.0.G040672, HL.SW.v1.0.G018842, HL.SW.v1.0.G008028, HL.SW.v1.0.G028170, HL.SW.v1.0.G025169, HL.SW.v1.0.G006746, HL.SW.v1.0.G014135, HL.SW.v1.0.G042986, HL.SW.v1.0.G001751, HL.SW.v1.0.G045846, HL.SW.v1.0.G037101, HL.SW.v1.0.G026090, HL.SW.v1.0.G041797, HL.SW.v1.0.G008748, HL.SW.v1.0.G010008, HL.SW.v1.0.G043611, HL.SW.v1.0.G003200,
HL.SW.v1.0.G040871, HL.SW.v1.0.G009241, HL.SW.v1.0.G015981, HL.SW.v1.0.G014361, HL.SW.v1.0.G011607, HL.SW.v1.0.G039828, HL.SW.v1.0.G004885, HL.SW.v1.0.G024362, HL.SW.v1.0.G014810, HL.SW.v1.0.G023288, HL.SW.v1.0.G010989, HL.SW.v1.0.G030053, HL.SW.v1.0.G018275, HL.SW.v1.0.G039194, HL.SW.v1.0.G005941, HL.SW.v1.0.G012863, HL.SW.v1.0.G045053, HL.SW.v1.0.G043496, HL.SW.v1.0.G042344, HL.SW.v1.0.G011890, HL.SW.v1.0.G019354, HL.SW.v1.0.G025040, HL.SW.v1.0.G034025, HL.SW.v1.0.G017991, HL.SW.v1.0.G011859,
HL.SW.v1.0.G038796, HL.SW.v1.0.G015535, HL.SW.v1.0.G045473, HL.SW.v1.0.G015295, HL.SW.v1.0.G000602, HL.SW.v1.0.G040081, HL.SW.v1.0.G003743, HL.SW.v1.0.G035284, HL.SW.v1.0.G025058, HL.SW.v1.0.G037967, HL.SW.v1.0.G044354, HL.SW.v1.0.G020317, HL.SW.v1.0.G017776, HL.SW.v1.0.G029345, HL.SW.v1.0.G038599, HL.SW.v1.0.G029652, HL.SW.v1.0.G019152, HL.SW.v1.0.G031953, HL.SW.v1.0.G030371, HL.SW.v1.0.G021073, HL.SW.v1.0.G017285, HL.SW.v1.0.G017465, HL.SW.v1.0.G040571, HL.SW.v1.0.G027891, HL.SW.v1.0.G002611,
HL.SW.v1.0.G008800, HL.SW.v1.0.G014176, HL.SW.v1.0.G007844, HL.SW.v1.0.G020761, HL.SW.v1.0.G031224, HL.SW.v1.0.G015546, HL.SW.v1.0.G000661, HL.SW.v1.0.G022511, HL.SW.v1.0.G017566, HL.SW.v1.0.G012087, HL.SW.v1.0.G046102, HL.SW.v1.0.G034827, HL.SW.v1.0.G031093, HL.SW.v1.0.G024671, HL.SW.v1.0.G032077, HL.SW.v1.0.G036142, HL.SW.v1.0.G004511, HL.SW.v1.0.G029002, HL.SW.v1.0.G005585, HL.SW.v1.0.G016617, HL.SW.v1.0.G014223, HL.SW.v1.0.G036283, HL.SW.v1.0.G028190, HL.SW.v1.0.G015019, HL.SW.v1.0.G045678,
HL.SW.v1.0.G046425, HL.SW.v1.0.G010987, HL.SW.v1.0.G019524, HL.SW.v1.0.G013648, HL.SW.v1.0.G019487, HL.SW.v1.0.G024967, HL.SW.v1.0.G016963, HL.SW.v1.0.G030776, HL.SW.v1.0.G006385, HL.SW.v1.0.G028670, HL.SW.v1.0.G023325, HL.SW.v1.0.G017702, HL.SW.v1.0.G024371, HL.SW.v1.0.G027375, HL.SW.v1.0.G000180, HL.SW.v1.0.G007013, HL.SW.v1.0.G028933, HL.SW.v1.0.G019884, HL.SW.v1.0.G035391, HL.SW.v1.0.G011376, HL.SW.v1.0.G014438, HL.SW.v1.0.G004026, HL.SW.v1.0.G011713, HL.SW.v1.0.G035855, HL.SW.v1.0.G031920,
HL.SW.v1.0.G016135, HL.SW.v1.0.G042117, HL.SW.v1.0.G017832, HL.SW.v1.0.G010871, HL.SW.v1.0.G038313, HL.SW.v1.0.G011807, HL.SW.v1.0.G027360, HL.SW.v1.0.G001086, HL.SW.v1.0.G006131, HL.SW.v1.0.G022574, HL.SW.v1.0.G029729, HL.SW.v1.0.G028440, HL.SW.v1.0.G009847, HL.SW.v1.0.G028897, HL.SW.v1.0.G041704, HL.SW.v1.0.G043152, HL.SW.v1.0.G034387, HL.SW.v1.0.G038179, HL.SW.v1.0.G026276, HL.SW.v1.0.G002607, HL.SW.v1.0.G010801, HL.SW.v1.0.G022951, HL.SW.v1.0.G002522, HL.SW.v1.0.G022830, HL.SW.v1.0.G025221,
HL.SW.v1.0.G033403, HL.SW.v1.0.G006676, HL.SW.v1.0.G007552, HL.SW.v1.0.G007442, HL.SW.v1.0.G027205, HL.SW.v1.0.G027416, HL.SW.v1.0.G000331, HL.SW.v1.0.G031603, HL.SW.v1.0.G015764, HL.SW.v1.0.G028020, HL.SW.v1.0.G029530, HL.SW.v1.0.G024285, HL.SW.v1.0.G043518, HL.SW.v1.0.G005005, HL.SW.v1.0.G021765, HL.SW.v1.0.G020790, HL.SW.v1.0.G043787, HL.SW.v1.0.G010233, HL.SW.v1.0.G045518, HL.SW.v1.0.G014416, HL.SW.v1.0.G002317, HL.SW.v1.0.G043802, HL.SW.v1.0.G034380, HL.SW.v1.0.G044765, HL.SW.v1.0.G013205,
HL.SW.v1.0.G037923, HL.SW.v1.0.G040781, HL.SW.v1.0.G008631, HL.SW.v1.0.G027763, HL.SW.v1.0.G039043, HL.SW.v1.0.G000068, HL.SW.v1.0.G040168, HL.SW.v1.0.G006188, HL.SW.v1.0.G007764, HL.SW.v1.0.G017255, HL.SW.v1.0.G020832, HL.SW.v1.0.G028318, HL.SW.v1.0.G035334, HL.SW.v1.0.G011421, HL.SW.v1.0.G036524, HL.SW.v1.0.G014741, HL.SW.v1.0.G014658, HL.SW.v1.0.G033373, HL.SW.v1.0.G036177, HL.SW.v1.0.G014637, HL.SW.v1.0.G010545, HL.SW.v1.0.G001876, HL.SW.v1.0.G037961, HL.SW.v1.0.G044380, HL.SW.v1.0.G046020,
HL.SW.v1.0.G022645, HL.SW.v1.0.G037066, HL.SW.v1.0.G010852, HL.SW.v1.0.G031474, HL.SW.v1.0.G040104, HL.SW.v1.0.G005006, HL.SW.v1.0.G042907, HL.SW.v1.0.G033637, HL.SW.v1.0.G002548, HL.SW.v1.0.G035866, HL.SW.v1.0.G018560, HL.SW.v1.0.G018389, HL.SW.v1.0.G031576, HL.SW.v1.0.G022149, HL.SW.v1.0.G022816, HL.SW.v1.0.G015027, HL.SW.v1.0.G036091, HL.SW.v1.0.G016153, HL.SW.v1.0.G026985, HL.SW.v1.0.G039770, HL.SW.v1.0.G046379, HL.SW.v1.0.G026931, HL.SW.v1.0.G001614, HL.SW.v1.0.G004348, HL.SW.v1.0.G023327,
HL.SW.v1.0.G016577, HL.SW.v1.0.G043213, HL.SW.v1.0.G015771, HL.SW.v1.0.G019755, HL.SW.v1.0.G026580, HL.SW.v1.0.G019372, HL.SW.v1.0.G022380, HL.SW.v1.0.G003952, HL.SW.v1.0.G007810, HL.SW.v1.0.G009400, HL.SW.v1.0.G000070, HL.SW.v1.0.G029758, HL.SW.v1.0.G000349, HL.SW.v1.0.G017427, HL.SW.v1.0.G011761, HL.SW.v1.0.G009092, HL.SW.v1.0.G016162, HL.SW.v1.0.G009561, HL.SW.v1.0.G046524, HL.SW.v1.0.G024721, HL.SW.v1.0.G002185, HL.SW.v1.0.G025527, HL.SW.v1.0.G023816, HL.SW.v1.0.G004227, HL.SW.v1.0.G017077,
HL.SW.v1.0.G010627, HL.SW.v1.0.G031300, HL.SW.v1.0.G045947, HL.SW.v1.0.G007221, HL.SW.v1.0.G021830, HL.SW.v1.0.G035544, HL.SW.v1.0.G008531, HL.SW.v1.0.G028058, HL.SW.v1.0.G034793, HL.SW.v1.0.G023425, HL.SW.v1.0.G003540, HL.SW.v1.0.G024215, HL.SW.v1.0.G020041, HL.SW.v1.0.G026527, HL.SW.v1.0.G033899, HL.SW.v1.0.G031287, HL.SW.v1.0.G014923, HL.SW.v1.0.G030508, HL.SW.v1.0.G040919, HL.SW.v1.0.G004110, HL.SW.v1.0.G019892, HL.SW.v1.0.G004697, HL.SW.v1.0.G039418, HL.SW.v1.0.G046173, HL.SW.v1.0.G011393,
HL.SW.v1.0.G035206, HL.SW.v1.0.G040122, HL.SW.v1.0.G018096, HL.SW.v1.0.G008351, HL.SW.v1.0.G029970, HL.SW.v1.0.G001679, HL.SW.v1.0.G005681, HL.SW.v1.0.G006558, HL.SW.v1.0.G041992, HL.SW.v1.0.G046516, HL.SW.v1.0.G032475, HL.SW.v1.0.G018860, HL.SW.v1.0.G042568, HL.SW.v1.0.G029025, HL.SW.v1.0.G021686, HL.SW.v1.0.G041661, HL.SW.v1.0.G006871, HL.SW.v1.0.G018713, HL.SW.v1.0.G019065, HL.SW.v1.0.G009609, HL.SW.v1.0.G003961, HL.SW.v1.0.G014358, HL.SW.v1.0.G022302, HL.SW.v1.0.G026336, HL.SW.v1.0.G009224,
HL.SW.v1.0.G001298, HL.SW.v1.0.G023986, HL.SW.v1.0.G030095, HL.SW.v1.0.G000993, HL.SW.v1.0.G013740, HL.SW.v1.0.G039712, HL.SW.v1.0.G037386, HL.SW.v1.0.G002987, HL.SW.v1.0.G038828, HL.SW.v1.0.G016536, HL.SW.v1.0.G006650, HL.SW.v1.0.G009452, HL.SW.v1.0.G021206, HL.SW.v1.0.G010125, HL.SW.v1.0.G037390, HL.SW.v1.0.G022116, HL.SW.v1.0.G017429, HL.SW.v1.0.G017517, HL.SW.v1.0.G009216, HL.SW.v1.0.G002664, HL.SW.v1.0.G022962, HL.SW.v1.0.G001292, HL.SW.v1.0.G025982, HL.SW.v1.0.G012958, HL.SW.v1.0.G031450,
HL.SW.v1.0.G034084, HL.SW.v1.0.G029775, HL.SW.v1.0.G016500, HL.SW.v1.0.G033523, HL.SW.v1.0.G025558, HL.SW.v1.0.G034317, HL.SW.v1.0.G004743, HL.SW.v1.0.G012281, HL.SW.v1.0.G000559, HL.SW.v1.0.G038920, HL.SW.v1.0.G011142, HL.SW.v1.0.G028385, HL.SW.v1.0.G022412, HL.SW.v1.0.G030071, HL.SW.v1.0.G028698, HL.SW.v1.0.G034881, HL.SW.v1.0.G032753, HL.SW.v1.0.G006944, HL.SW.v1.0.G014774, HL.SW.v1.0.G042535, HL.SW.v1.0.G036069, HL.SW.v1.0.G002167, HL.SW.v1.0.G007303, HL.SW.v1.0.G015584, HL.SW.v1.0.G015411,
HL.SW.v1.0.G005157, HL.SW.v1.0.G033431, HL.SW.v1.0.G039088, HL.SW.v1.0.G012477, HL.SW.v1.0.G017734, HL.SW.v1.0.G022394, HL.SW.v1.0.G007534, HL.SW.v1.0.G046005, HL.SW.v1.0.G039973, HL.SW.v1.0.G001828, HL.SW.v1.0.G027859, HL.SW.v1.0.G041841, HL.SW.v1.0.G006400, HL.SW.v1.0.G033041, HL.SW.v1.0.G020071, HL.SW.v1.0.G022761, HL.SW.v1.0.G009689, HL.SW.v1.0.G041118, HL.SW.v1.0.G022937, HL.SW.v1.0.G005980, HL.SW.v1.0.G000788, HL.SW.v1.0.G013717, HL.SW.v1.0.G015914, HL.SW.v1.0.G003760, HL.SW.v1.0.G021874,
HL.SW.v1.0.G022701, HL.SW.v1.0.G046376, HL.SW.v1.0.G021297, HL.SW.v1.0.G008650, HL.SW.v1.0.G045950, HL.SW.v1.0.G002375, HL.SW.v1.0.G041104, HL.SW.v1.0.G025447, HL.SW.v1.0.G008171, HL.SW.v1.0.G033113, HL.SW.v1.0.G033489, HL.SW.v1.0.G014388, HL.SW.v1.0.G042014, HL.SW.v1.0.G012676, HL.SW.v1.0.G022776, HL.SW.v1.0.G045653, HL.SW.v1.0.G034162, HL.SW.v1.0.G032879, HL.SW.v1.0.G035169, HL.SW.v1.0.G031435, HL.SW.v1.0.G006271, HL.SW.v1.0.G008385, HL.SW.v1.0.G008849, HL.SW.v1.0.G008283, HL.SW.v1.0.G031149,
HL.SW.v1.0.G003198, HL.SW.v1.0.G029417, HL.SW.v1.0.G005191, HL.SW.v1.0.G008305, HL.SW.v1.0.G042422, HL.SW.v1.0.G037395, HL.SW.v1.0.G022477, HL.SW.v1.0.G041240, HL.SW.v1.0.G040948, HL.SW.v1.0.G008373, HL.SW.v1.0.G037090, HL.SW.v1.0.G026449, HL.SW.v1.0.G003544, HL.SW.v1.0.G031165, HL.SW.v1.0.G016422, HL.SW.v1.0.G043194, HL.SW.v1.0.G020663, HL.SW.v1.0.G027659, HL.SW.v1.0.G009264, HL.SW.v1.0.G023745, HL.SW.v1.0.G040186, HL.SW.v1.0.G038105, HL.SW.v1.0.G003925, HL.SW.v1.0.G021062, HL.SW.v1.0.G009943,
HL.SW.v1.0.G039936, HL.SW.v1.0.G019225, HL.SW.v1.0.G041830, HL.SW.v1.0.G030214, HL.SW.v1.0.G038710, HL.SW.v1.0.G002829, HL.SW.v1.0.G043077, HL.SW.v1.0.G016895, HL.SW.v1.0.G011466, HL.SW.v1.0.G013677, HL.SW.v1.0.G012256, HL.SW.v1.0.G007721, HL.SW.v1.0.G008198, HL.SW.v1.0.G039874, HL.SW.v1.0.G036326, HL.SW.v1.0.G017207, HL.SW.v1.0.G025400, HL.SW.v1.0.G034353, HL.SW.v1.0.G013000, HL.SW.v1.0.G030180, HL.SW.v1.0.G035216, HL.SW.v1.0.G017448, HL.SW.v1.0.G031735, HL.SW.v1.0.G017426, HL.SW.v1.0.G043803,
HL.SW.v1.0.G037929, HL.SW.v1.0.G005827, HL.SW.v1.0.G016773, HL.SW.v1.0.G024474, HL.SW.v1.0.G043996, HL.SW.v1.0.G033526, HL.SW.v1.0.G009559, HL.SW.v1.0.G018345, HL.SW.v1.0.G005031, HL.SW.v1.0.G015304, HL.SW.v1.0.G025138, HL.SW.v1.0.G027235, HL.SW.v1.0.G003689, HL.SW.v1.0.G007679, HL.SW.v1.0.G042492, HL.SW.v1.0.G006593, HL.SW.v1.0.G023647, HL.SW.v1.0.G011415, HL.SW.v1.0.G039283, HL.SW.v1.0.G046346, HL.SW.v1.0.G021677, HL.SW.v1.0.G024500, HL.SW.v1.0.G027506, HL.SW.v1.0.G030944, HL.SW.v1.0.G021733,
HL.SW.v1.0.G008798, HL.SW.v1.0.G020922, HL.SW.v1.0.G030341, HL.SW.v1.0.G019059, HL.SW.v1.0.G041891, HL.SW.v1.0.G018462, HL.SW.v1.0.G009711, HL.SW.v1.0.G034522, HL.SW.v1.0.G021859, HL.SW.v1.0.G023971, HL.SW.v1.0.G031366, HL.SW.v1.0.G032873, HL.SW.v1.0.G009199, HL.SW.v1.0.G040244, HL.SW.v1.0.G010608, HL.SW.v1.0.G021079, HL.SW.v1.0.G024104, HL.SW.v1.0.G040563, HL.SW.v1.0.G015681, HL.SW.v1.0.G014145, HL.SW.v1.0.G018872, HL.SW.v1.0.G002232, HL.SW.v1.0.G018703, HL.SW.v1.0.G019049, HL.SW.v1.0.G032964,
HL.SW.v1.0.G041371, HL.SW.v1.0.G020951, HL.SW.v1.0.G017580, HL.SW.v1.0.G031674, HL.SW.v1.0.G014687, HL.SW.v1.0.G038706, HL.SW.v1.0.G005504, HL.SW.v1.0.G044871, HL.SW.v1.0.G045850, HL.SW.v1.0.G017389, HL.SW.v1.0.G013498, HL.SW.v1.0.G002914, HL.SW.v1.0.G024338, HL.SW.v1.0.G040621, HL.SW.v1.0.G027754, HL.SW.v1.0.G016187, HL.SW.v1.0.G007707, HL.SW.v1.0.G002647, HL.SW.v1.0.G016079, HL.SW.v1.0.G017876, HL.SW.v1.0.G007377, HL.SW.v1.0.G043539, HL.SW.v1.0.G038925, HL.SW.v1.0.G013096, HL.SW.v1.0.G035913,
HL.SW.v1.0.G014347, HL.SW.v1.0.G021003, HL.SW.v1.0.G034008, HL.SW.v1.0.G026819, HL.SW.v1.0.G024437, HL.SW.v1.0.G041976, HL.SW.v1.0.G040739, HL.SW.v1.0.G008703, HL.SW.v1.0.G030721, HL.SW.v1.0.G003048, HL.SW.v1.0.G014787, HL.SW.v1.0.G004225, HL.SW.v1.0.G005342, HL.SW.v1.0.G019025, HL.SW.v1.0.G008756, HL.SW.v1.0.G003398, HL.SW.v1.0.G033190, HL.SW.v1.0.G038182, HL.SW.v1.0.G016462, HL.SW.v1.0.G027493, HL.SW.v1.0.G029132, HL.SW.v1.0.G041742, HL.SW.v1.0.G044688, HL.SW.v1.0.G025226, HL.SW.v1.0.G000710,
HL.SW.v1.0.G026035, HL.SW.v1.0.G014320, HL.SW.v1.0.G036639, HL.SW.v1.0.G032014, HL.SW.v1.0.G027553, HL.SW.v1.0.G030813, HL.SW.v1.0.G003988, HL.SW.v1.0.G038539, HL.SW.v1.0.G021311, HL.SW.v1.0.G041057, HL.SW.v1.0.G013441, HL.SW.v1.0.G041081, HL.SW.v1.0.G039540, HL.SW.v1.0.G034463, HL.SW.v1.0.G026781, HL.SW.v1.0.G037418, HL.SW.v1.0.G014048, HL.SW.v1.0.G029683, HL.SW.v1.0.G012584, HL.SW.v1.0.G032815, HL.SW.v1.0.G037721, HL.SW.v1.0.G040013, HL.SW.v1.0.G005280, HL.SW.v1.0.G010912, HL.SW.v1.0.G020672,
HL.SW.v1.0.G044623, HL.SW.v1.0.G014086, HL.SW.v1.0.G036181, HL.SW.v1.0.G025843, HL.SW.v1.0.G011283, HL.SW.v1.0.G014543, HL.SW.v1.0.G017593, HL.SW.v1.0.G027158, HL.SW.v1.0.G023672, HL.SW.v1.0.G004780, HL.SW.v1.0.G003986, HL.SW.v1.0.G029608, HL.SW.v1.0.G004061, HL.SW.v1.0.G021817, HL.SW.v1.0.G025269, HL.SW.v1.0.G033797, HL.SW.v1.0.G037245, HL.SW.v1.0.G018433, HL.SW.v1.0.G019998, HL.SW.v1.0.G042078, HL.SW.v1.0.G001004, HL.SW.v1.0.G033589, HL.SW.v1.0.G037484, HL.SW.v1.0.G012298, HL.SW.v1.0.G005958,
HL.SW.v1.0.G008203, HL.SW.v1.0.G039927, HL.SW.v1.0.G005141, HL.SW.v1.0.G045944, HL.SW.v1.0.G003273, HL.SW.v1.0.G000508, HL.SW.v1.0.G014027, HL.SW.v1.0.G043399, HL.SW.v1.0.G025596, HL.SW.v1.0.G017322, HL.SW.v1.0.G024943, HL.SW.v1.0.G019839, HL.SW.v1.0.G011222, HL.SW.v1.0.G039632, HL.SW.v1.0.G036653, HL.SW.v1.0.G007642, HL.SW.v1.0.G044648, HL.SW.v1.0.G007448, HL.SW.v1.0.G045617, HL.SW.v1.0.G020487, HL.SW.v1.0.G029237, HL.SW.v1.0.G011869, HL.SW.v1.0.G013549, HL.SW.v1.0.G022350, HL.SW.v1.0.G007413,
HL.SW.v1.0.G000674, HL.SW.v1.0.G027471, HL.SW.v1.0.G025834, HL.SW.v1.0.G029021, HL.SW.v1.0.G040124, HL.SW.v1.0.G017975, HL.SW.v1.0.G019070, HL.SW.v1.0.G038048, HL.SW.v1.0.G042081, HL.SW.v1.0.G040396, HL.SW.v1.0.G035260, HL.SW.v1.0.G006982, HL.SW.v1.0.G024043, HL.SW.v1.0.G022436, HL.SW.v1.0.G040887, HL.SW.v1.0.G043932, HL.SW.v1.0.G034970, HL.SW.v1.0.G000740, HL.SW.v1.0.G023113, HL.SW.v1.0.G045240, HL.SW.v1.0.G045426, HL.SW.v1.0.G028275, HL.SW.v1.0.G017604, HL.SW.v1.0.G015431, HL.SW.v1.0.G036151,
HL.SW.v1.0.G036172, HL.SW.v1.0.G015946, HL.SW.v1.0.G028736, HL.SW.v1.0.G044425, HL.SW.v1.0.G005428, HL.SW.v1.0.G039471, HL.SW.v1.0.G041589, HL.SW.v1.0.G029572, HL.SW.v1.0.G003636, HL.SW.v1.0.G043300, HL.SW.v1.0.G031261, HL.SW.v1.0.G012088, HL.SW.v1.0.G034901, HL.SW.v1.0.G040421, HL.SW.v1.0.G011063, HL.SW.v1.0.G020207, HL.SW.v1.0.G014222, HL.SW.v1.0.G040048, HL.SW.v1.0.G038836, HL.SW.v1.0.G014473, HL.SW.v1.0.G014290, HL.SW.v1.0.G019823, HL.SW.v1.0.G011428, HL.SW.v1.0.G003374, HL.SW.v1.0.G033110,
HL.SW.v1.0.G032458, HL.SW.v1.0.G016856, HL.SW.v1.0.G029009, HL.SW.v1.0.G009771, HL.SW.v1.0.G044497, HL.SW.v1.0.G028458, HL.SW.v1.0.G041098, HL.SW.v1.0.G029571, HL.SW.v1.0.G032322, HL.SW.v1.0.G010197, HL.SW.v1.0.G029755, HL.SW.v1.0.G013645, HL.SW.v1.0.G013139, HL.SW.v1.0.G031113, HL.SW.v1.0.G038747, HL.SW.v1.0.G041200, HL.SW.v1.0.G029955, HL.SW.v1.0.G000132, HL.SW.v1.0.G018280, HL.SW.v1.0.G008955, HL.SW.v1.0.G023474, HL.SW.v1.0.G005898, HL.SW.v1.0.G001252, HL.SW.v1.0.G016678, HL.SW.v1.0.G012744,
HL.SW.v1.0.G022650, HL.SW.v1.0.G004559, HL.SW.v1.0.G023240, HL.SW.v1.0.G019834, HL.SW.v1.0.G037400, HL.SW.v1.0.G003798, HL.SW.v1.0.G041927, HL.SW.v1.0.G004488, HL.SW.v1.0.G024715, HL.SW.v1.0.G030704, HL.SW.v1.0.G004589, HL.SW.v1.0.G042582, HL.SW.v1.0.G046176, HL.SW.v1.0.G011228, HL.SW.v1.0.G042033, HL.SW.v1.0.G043801, HL.SW.v1.0.G015224, HL.SW.v1.0.G046275, HL.SW.v1.0.G041544, HL.SW.v1.0.G041884, HL.SW.v1.0.G014148, HL.SW.v1.0.G001600, HL.SW.v1.0.G018353, HL.SW.v1.0.G009675, HL.SW.v1.0.G037730,
HL.SW.v1.0.G025436, HL.SW.v1.0.G036541, HL.SW.v1.0.G008599, HL.SW.v1.0.G038023, HL.SW.v1.0.G041059, HL.SW.v1.0.G021386, HL.SW.v1.0.G011225, HL.SW.v1.0.G039401, HL.SW.v1.0.G000433, HL.SW.v1.0.G025448, HL.SW.v1.0.G031688, HL.SW.v1.0.G024424, HL.SW.v1.0.G028350, HL.SW.v1.0.G041237, HL.SW.v1.0.G025722, HL.SW.v1.0.G035605, HL.SW.v1.0.G033047, HL.SW.v1.0.G041750, HL.SW.v1.0.G019963, HL.SW.v1.0.G020381, HL.SW.v1.0.G035003, HL.SW.v1.0.G038491, HL.SW.v1.0.G012950, HL.SW.v1.0.G040664, HL.SW.v1.0.G005218,
HL.SW.v1.0.G001797, HL.SW.v1.0.G027781, HL.SW.v1.0.G040025, HL.SW.v1.0.G032579, HL.SW.v1.0.G035364, HL.SW.v1.0.G017277, HL.SW.v1.0.G015298, HL.SW.v1.0.G028685, HL.SW.v1.0.G002360, HL.SW.v1.0.G006888, HL.SW.v1.0.G010594, HL.SW.v1.0.G017328, HL.SW.v1.0.G020139, HL.SW.v1.0.G040100, HL.SW.v1.0.G016929, HL.SW.v1.0.G011953, HL.SW.v1.0.G044117, HL.SW.v1.0.G026545, HL.SW.v1.0.G016087, HL.SW.v1.0.G037189, HL.SW.v1.0.G005228, HL.SW.v1.0.G023331, HL.SW.v1.0.G043765, HL.SW.v1.0.G038845, HL.SW.v1.0.G021337,
HL.SW.v1.0.G020122, HL.SW.v1.0.G002927, HL.SW.v1.0.G020618, HL.SW.v1.0.G025512, HL.SW.v1.0.G033698, HL.SW.v1.0.G006149, HL.SW.v1.0.G033674, HL.SW.v1.0.G017125, HL.SW.v1.0.G030366, HL.SW.v1.0.G035843, HL.SW.v1.0.G034788, HL.SW.v1.0.G038197, HL.SW.v1.0.G010110, HL.SW.v1.0.G015180, HL.SW.v1.0.G031015, HL.SW.v1.0.G029578, HL.SW.v1.0.G034786, HL.SW.v1.0.G020246, HL.SW.v1.0.G016407, HL.SW.v1.0.G036015, HL.SW.v1.0.G046252, HL.SW.v1.0.G032313, HL.SW.v1.0.G006259, HL.SW.v1.0.G038091, HL.SW.v1.0.G045468,
HL.SW.v1.0.G027167, HL.SW.v1.0.G030714, HL.SW.v1.0.G020089, HL.SW.v1.0.G022930, HL.SW.v1.0.G003887, HL.SW.v1.0.G043994, HL.SW.v1.0.G026504, HL.SW.v1.0.G024455, HL.SW.v1.0.G039252, HL.SW.v1.0.G040751, HL.SW.v1.0.G043076, HL.SW.v1.0.G013242, HL.SW.v1.0.G004288, HL.SW.v1.0.G036355, HL.SW.v1.0.G015016, HL.SW.v1.0.G041896, HL.SW.v1.0.G030746, HL.SW.v1.0.G043490, HL.SW.v1.0.G034836, HL.SW.v1.0.G033582, HL.SW.v1.0.G012736, HL.SW.v1.0.G041568, HL.SW.v1.0.G022349, HL.SW.v1.0.G045616, HL.SW.v1.0.G020817,
HL.SW.v1.0.G019709, HL.SW.v1.0.G012809, HL.SW.v1.0.G040888, HL.SW.v1.0.G000505, HL.SW.v1.0.G024849, HL.SW.v1.0.G016875, HL.SW.v1.0.G003748, HL.SW.v1.0.G022568, HL.SW.v1.0.G035455, HL.SW.v1.0.G019263, HL.SW.v1.0.G026718, HL.SW.v1.0.G029557, HL.SW.v1.0.G041690, HL.SW.v1.0.G000641, HL.SW.v1.0.G023653, HL.SW.v1.0.G027608, HL.SW.v1.0.G001969, HL.SW.v1.0.G003812, HL.SW.v1.0.G046674, HL.SW.v1.0.G030343, HL.SW.v1.0.G010816, HL.SW.v1.0.G005498, HL.SW.v1.0.G006644, HL.SW.v1.0.G019442, HL.SW.v1.0.G005635,
HL.SW.v1.0.G041480, HL.SW.v1.0.G032602, HL.SW.v1.0.G004439, HL.SW.v1.0.G007397, HL.SW.v1.0.G039491, HL.SW.v1.0.G031499, HL.SW.v1.0.G027728, HL.SW.v1.0.G028130, HL.SW.v1.0.G018494, HL.SW.v1.0.G020382, HL.SW.v1.0.G025271, HL.SW.v1.0.G045953, HL.SW.v1.0.G022078, HL.SW.v1.0.G013426, HL.SW.v1.0.G027899, HL.SW.v1.0.G044325, HL.SW.v1.0.G025708, HL.SW.v1.0.G008648, HL.SW.v1.0.G014508, HL.SW.v1.0.G036585, HL.SW.v1.0.G001407, HL.SW.v1.0.G028950, HL.SW.v1.0.G026436, HL.SW.v1.0.G023332, HL.SW.v1.0.G030780,
HL.SW.v1.0.G037942, HL.SW.v1.0.G014265, HL.SW.v1.0.G008866, HL.SW.v1.0.G045014, HL.SW.v1.0.G003303, HL.SW.v1.0.G002828, HL.SW.v1.0.G001899, HL.SW.v1.0.G008411, HL.SW.v1.0.G007285, HL.SW.v1.0.G018138, HL.SW.v1.0.G045892, HL.SW.v1.0.G022031, HL.SW.v1.0.G026662, HL.SW.v1.0.G032629, HL.SW.v1.0.G030745, HL.SW.v1.0.G025599, HL.SW.v1.0.G003852, HL.SW.v1.0.G018360, HL.SW.v1.0.G026710, HL.SW.v1.0.G002507, HL.SW.v1.0.G005683, HL.SW.v1.0.G008468, HL.SW.v1.0.G024700, HL.SW.v1.0.G022266, HL.SW.v1.0.G029374,
HL.SW.v1.0.G030152, HL.SW.v1.0.G035022, HL.SW.v1.0.G003655, HL.SW.v1.0.G008967, HL.SW.v1.0.G004130, HL.SW.v1.0.G024229, HL.SW.v1.0.G033785, HL.SW.v1.0.G002889, HL.SW.v1.0.G020158, HL.SW.v1.0.G003871, HL.SW.v1.0.G025954, HL.SW.v1.0.G002045, HL.SW.v1.0.G001525, HL.SW.v1.0.G033356, HL.SW.v1.0.G008733, HL.SW.v1.0.G018109, HL.SW.v1.0.G024609, HL.SW.v1.0.G044516, HL.SW.v1.0.G020903, HL.SW.v1.0.G038443, HL.SW.v1.0.G039584, HL.SW.v1.0.G020820, HL.SW.v1.0.G032441, HL.SW.v1.0.G000244, HL.SW.v1.0.G037047,
HL.SW.v1.0.G014900, HL.SW.v1.0.G037515, HL.SW.v1.0.G036846, HL.SW.v1.0.G043531, HL.SW.v1.0.G017602, HL.SW.v1.0.G008954, HL.SW.v1.0.G006246, HL.SW.v1.0.G008723, HL.SW.v1.0.G009786, HL.SW.v1.0.G023148, HL.SW.v1.0.G027734, HL.SW.v1.0.G019254, HL.SW.v1.0.G039106, HL.SW.v1.0.G034700, HL.SW.v1.0.G036990, HL.SW.v1.0.G033421, HL.SW.v1.0.G009231, HL.SW.v1.0.G029813, HL.SW.v1.0.G031667, HL.SW.v1.0.G038286, HL.SW.v1.0.G013044, HL.SW.v1.0.G031138, HL.SW.v1.0.G000205, HL.SW.v1.0.G042644, HL.SW.v1.0.G017929,
HL.SW.v1.0.G013068, HL.SW.v1.0.G009695, HL.SW.v1.0.G026143, HL.SW.v1.0.G000855, HL.SW.v1.0.G038645, HL.SW.v1.0.G043542, HL.SW.v1.0.G014163, HL.SW.v1.0.G006414, HL.SW.v1.0.G041482, HL.SW.v1.0.G002209, HL.SW.v1.0.G003156, HL.SW.v1.0.G042572, HL.SW.v1.0.G044239, HL.SW.v1.0.G017035, HL.SW.v1.0.G028096, HL.SW.v1.0.G007223, HL.SW.v1.0.G025253, HL.SW.v1.0.G032479, HL.SW.v1.0.G027407, HL.SW.v1.0.G039408, HL.SW.v1.0.G033430, HL.SW.v1.0.G042947, HL.SW.v1.0.G002609, HL.SW.v1.0.G026078, HL.SW.v1.0.G017504,
HL.SW.v1.0.G000139, HL.SW.v1.0.G015145, HL.SW.v1.0.G046443, HL.SW.v1.0.G031960, HL.SW.v1.0.G011227, HL.SW.v1.0.G023966, HL.SW.v1.0.G030793, HL.SW.v1.0.G020055, HL.SW.v1.0.G042164, HL.SW.v1.0.G012722, HL.SW.v1.0.G007261, HL.SW.v1.0.G039799, HL.SW.v1.0.G015623, HL.SW.v1.0.G018745, HL.SW.v1.0.G000177, HL.SW.v1.0.G037084, HL.SW.v1.0.G012666, HL.SW.v1.0.G028056, HL.SW.v1.0.G007876, HL.SW.v1.0.G034318, HL.SW.v1.0.G025944, HL.SW.v1.0.G024426, HL.SW.v1.0.G021482, HL.SW.v1.0.G045035, HL.SW.v1.0.G013986,
HL.SW.v1.0.G006981, HL.SW.v1.0.G025718, HL.SW.v1.0.G026572, HL.SW.v1.0.G024355, HL.SW.v1.0.G028584, HL.SW.v1.0.G036310, HL.SW.v1.0.G045089, HL.SW.v1.0.G015509, HL.SW.v1.0.G020312, HL.SW.v1.0.G008629, HL.SW.v1.0.G009662, HL.SW.v1.0.G002910, HL.SW.v1.0.G021566, HL.SW.v1.0.G034757, HL.SW.v1.0.G040151, HL.SW.v1.0.G043879, HL.SW.v1.0.G036851, HL.SW.v1.0.G044060, HL.SW.v1.0.G032121, HL.SW.v1.0.G035946, HL.SW.v1.0.G030452, HL.SW.v1.0.G029171, HL.SW.v1.0.G004261, HL.SW.v1.0.G042277, HL.SW.v1.0.G019287,
HL.SW.v1.0.G011944, HL.SW.v1.0.G032438, HL.SW.v1.0.G020413, HL.SW.v1.0.G034278, HL.SW.v1.0.G006437, HL.SW.v1.0.G029156, HL.SW.v1.0.G009158, HL.SW.v1.0.G042908, HL.SW.v1.0.G026222, HL.SW.v1.0.G009663, HL.SW.v1.0.G007068, HL.SW.v1.0.G037470, HL.SW.v1.0.G033451, HL.SW.v1.0.G024522, HL.SW.v1.0.G034043, HL.SW.v1.0.G039205, HL.SW.v1.0.G021179, HL.SW.v1.0.G025179, HL.SW.v1.0.G041149, HL.SW.v1.0.G031950, HL.SW.v1.0.G024756, HL.SW.v1.0.G015806, HL.SW.v1.0.G034209, HL.SW.v1.0.G009672, HL.SW.v1.0.G045268,
HL.SW.v1.0.G043933, HL.SW.v1.0.G008925, HL.SW.v1.0.G027437, HL.SW.v1.0.G043151, HL.SW.v1.0.G001208, HL.SW.v1.0.G000463, HL.SW.v1.0.G031189, HL.SW.v1.0.G039981, HL.SW.v1.0.G043906, HL.SW.v1.0.G009892, HL.SW.v1.0.G006761, HL.SW.v1.0.G044989, HL.SW.v1.0.G011634, HL.SW.v1.0.G039028, HL.SW.v1.0.G024053, HL.SW.v1.0.G000013, HL.SW.v1.0.G026918, HL.SW.v1.0.G022900, HL.SW.v1.0.G015356, HL.SW.v1.0.G035709, HL.SW.v1.0.G036651, HL.SW.v1.0.G003441, HL.SW.v1.0.G019749, HL.SW.v1.0.G013187, HL.SW.v1.0.G046609,
HL.SW.v1.0.G024552, HL.SW.v1.0.G009150, HL.SW.v1.0.G021249, HL.SW.v1.0.G044101, HL.SW.v1.0.G022839, HL.SW.v1.0.G037729, HL.SW.v1.0.G027496, HL.SW.v1.0.G010759, HL.SW.v1.0.G009110, HL.SW.v1.0.G018587, HL.SW.v1.0.G020208, HL.SW.v1.0.G031400, HL.SW.v1.0.G021742, HL.SW.v1.0.G016132, HL.SW.v1.0.G009491, HL.SW.v1.0.G000782, HL.SW.v1.0.G042481, HL.SW.v1.0.G013667, HL.SW.v1.0.G036072, HL.SW.v1.0.G001042, HL.SW.v1.0.G043173, HL.SW.v1.0.G002991, HL.SW.v1.0.G045279, HL.SW.v1.0.G000088, HL.SW.v1.0.G023075,
HL.SW.v1.0.G003402, HL.SW.v1.0.G039915, HL.SW.v1.0.G013209, HL.SW.v1.0.G035906, HL.SW.v1.0.G044149, HL.SW.v1.0.G031556, HL.SW.v1.0.G010392, HL.SW.v1.0.G017271, HL.SW.v1.0.G029089, HL.SW.v1.0.G000305, HL.SW.v1.0.G031781, HL.SW.v1.0.G017361, HL.SW.v1.0.G034454, HL.SW.v1.0.G038256, HL.SW.v1.0.G011425, HL.SW.v1.0.G019918, HL.SW.v1.0.G000949, HL.SW.v1.0.G033028, HL.SW.v1.0.G039824, HL.SW.v1.0.G030148, HL.SW.v1.0.G032689, HL.SW.v1.0.G031558, HL.SW.v1.0.G023648, HL.SW.v1.0.G042545, HL.SW.v1.0.G005726,
HL.SW.v1.0.G009265, HL.SW.v1.0.G028038, HL.SW.v1.0.G034513, HL.SW.v1.0.G002841, HL.SW.v1.0.G040674, HL.SW.v1.0.G025197, HL.SW.v1.0.G027061, HL.SW.v1.0.G031774, HL.SW.v1.0.G036540, HL.SW.v1.0.G041569, HL.SW.v1.0.G007646, HL.SW.v1.0.G034746, HL.SW.v1.0.G028148, HL.SW.v1.0.G023407, HL.SW.v1.0.G040442, HL.SW.v1.0.G005594, HL.SW.v1.0.G003062, HL.SW.v1.0.G010300, HL.SW.v1.0.G001685, HL.SW.v1.0.G037107, HL.SW.v1.0.G026646, HL.SW.v1.0.G015643, HL.SW.v1.0.G007557, HL.SW.v1.0.G018378, HL.SW.v1.0.G040433,
HL.SW.v1.0.G001645, HL.SW.v1.0.G038938, HL.SW.v1.0.G021754, HL.SW.v1.0.G000691, HL.SW.v1.0.G014064, HL.SW.v1.0.G041851, HL.SW.v1.0.G018707, HL.SW.v1.0.G034109, HL.SW.v1.0.G035996, HL.SW.v1.0.G013874, HL.SW.v1.0.G025504, HL.SW.v1.0.G005658, HL.SW.v1.0.G038714, HL.SW.v1.0.G045227, HL.SW.v1.0.G028351, HL.SW.v1.0.G026332, HL.SW.v1.0.G009450, HL.SW.v1.0.G002552, HL.SW.v1.0.G034447, HL.SW.v1.0.G045285, HL.SW.v1.0.G001002, HL.SW.v1.0.G006408, HL.SW.v1.0.G009723, HL.SW.v1.0.G045098, HL.SW.v1.0.G036906,
HL.SW.v1.0.G013164, HL.SW.v1.0.G003684, HL.SW.v1.0.G025032, HL.SW.v1.0.G045427, HL.SW.v1.0.G018843, HL.SW.v1.0.G005861, HL.SW.v1.0.G036849, HL.SW.v1.0.G004927, HL.SW.v1.0.G040252, HL.SW.v1.0.G042923, HL.SW.v1.0.G036478, HL.SW.v1.0.G012536, HL.SW.v1.0.G002052, HL.SW.v1.0.G009304, HL.SW.v1.0.G029823, HL.SW.v1.0.G035232, HL.SW.v1.0.G031099, HL.SW.v1.0.G025670, HL.SW.v1.0.G044373, HL.SW.v1.0.G002359, HL.SW.v1.0.G021084, HL.SW.v1.0.G022075, HL.SW.v1.0.G010413, HL.SW.v1.0.G046348, HL.SW.v1.0.G013734
